L-kynurenine degradation in Rynchops niger

Class: Amino-acid degradation. Proteins placed by automatic annotation (unreviewed entries).

Sub-pathway: kynurenate from L-kynurenine
Step 1 of 2: kynurenine--oxoglutarate transaminase (EC 2.6.1.7); cysteine-S-conjugate beta-lyase (EC 4.4.1.13); kynurenine--glyoxylate transaminase (EC 2.6.1.63). Genes: Kyat3 (RYNNIG_R11240, A0A7L1K707)
  L-kynurenine + 2-oxoglutarate = kynurenate + L-glutamate + H2O [RHEA:65560]
  an S-substituted L-cysteine + H2O = a thiol + pyruvate + NH4(+) [RHEA:18121]
  L-kynurenine + glyoxylate = kynurenate + glycine + H2O [RHEA:65896]
  3-hydroxy-L-kynurenine + glyoxylate = xanthurenate + glycine + H2O [RHEA:65900]
